Propanoate metabolism in unclassified Lachnospiraceae (metagenomic species pangenome msp_1656)
Subsystem of Gut microbiome atlas model msp_1656, a genome-scale metabolic model of unclassified Lachnospiraceae (metagenomic species pangenome msp_1656). It holds 6 reactions.
The model file names no subsystems; reactions are grouped by the subsystem or pathway that their identifiers have in BiGG, VMH, KEGG or MetaCyc, so a group may be only a fragment of its pathway.

1. Malonyl-CoA:pyruvate carboxyltransferase, EC 2.1.3.1
   Pyruvate + Malonyl-CoA <=> Acetyl-CoA + Oxaloacetate  (cytosol)

2. 2-Hydroxybutyrate:NAD+ oxidoreductase, EC 1.1.1.27
   NADH + H+ + 2-Oxobutyrate => NAD + 2-Hydroxybutyrate  (cytosol)

3. Acetyl-CoA:propanoate CoA-transferase, EC 2.8.3.1
   Propionate + Lactoyl-CoA <=> Propionyl-CoA + L-Lactate  (cytosol)

4. Propanoyl-CoA:(acceptor) 2,3-oxidoreductase, EC 1.3.99.3
   Propionyl-CoA + Electron-transferring flavoprotein <=> Acrylyl-CoA + Reduced electron-transferring flavoprotein  (cytosol)

5. Lactoyl-CoA hydro-lyase, EC 4.2.1.54
   Lactoyl-CoA <=> H2O + Acrylyl-CoA  (cytosol)

6. Acetyl-CoA:formate C-acetyltransferase, EC 2.3.1.54
   CoA + 2-Oxobutyrate => Formate + Propionyl-CoA  (cytosol)